CTP biosynthesis via de novo pathway in Salinicoccus sediminis

Class: Pyrimidine metabolism. Proteins placed by automatic annotation (unreviewed entries).

Sub-pathway: UDP from UMP (UMPK route)
Step 1 of 1: UMP kinase (EC 2.7.4.22). Genes: pyrH (WN59_00225, A0A0M2SRN0)
  UMP + ATP = UDP + ADP [RHEA:24400]

Sub-pathway: CTP from UDP
Step 2 of 2: CTP synthase (glutamine hydrolyzing) (EC 6.3.4.2). Genes: pyrG (WN59_05885, A0A0M2SQA9)
  UTP + L-glutamine + ATP + H2O = CTP + L-glutamate + ADP + phosphate + 2 H(+) [RHEA:26426]
  UTP + NH4(+) + ATP = CTP + ADP + phosphate + 2 H(+) [RHEA:16597]
  L-glutamine + H2O = L-glutamate + NH4(+) [RHEA:15889]
